Proline degradation

Organism: Ostreococcus lucimarinus
Source: Plant Reactome R-OLU-1119337; GO: L-proline catabolic process (GO:0006562)

Inferred computationally, by protein orthology, from the curated rice pathway; names of forms and residue numbers follow that pathway's proteins.

Parent pathway: Amino acid catabolism

Steps:

1. 1-pyrroline-5-carboxylate dehydrogenase
H2O + 1PYR-5COOH [mitochondrial matrix] + NAD+ [mitochondrial matrix] -> NADH [mitochondrial matrix] + L-Glu [mitochondrial matrix]
Catalysed by: OSTLU_42872 [mitochondrion], L-glutamate gamma-semialdehyde dehydrogenase (NAD+) activity (EC 1.2.1.88)
Where:
  1PYR-5COOH = (S)-1-pyrroline-5-carboxylate
  L-Glu = L-glutamate(1-)

Members (1): OSTLU_42872